5-phospho-alpha-D-ribose 1-diphosphate biosynthesis in Aminivibrio pyruvatiphilus

Class: Metabolic intermediate biosynthesis. Proteins placed by automatic annotation (unreviewed entries).

Sub-pathway: 5-phospho-alpha-D-ribose 1-diphosphate from D-ribose 5-phosphate (route I)
Step 1 of 1: ribose-phosphate diphosphokinase (EC 2.7.6.1). Genes: prs (C8D99_11421, A0A4R8M6W6)
  D-ribose 5-phosphate + ATP = 5-phospho-alpha-D-ribose 1-diphosphate + AMP + H(+) [RHEA:15609]
